EMBL GEMs Ornithinibacillus contaminans DSM 22953, a genome-scale metabolic model of Ornithinibacillus contaminans DSM 22953: subsystems with one or two reactions
The model file names no subsystems; reactions are grouped by the subsystem or pathway that their identifiers have in BiGG, VMH, KEGG or MetaCyc, so a group may be only a fragment of its pathway.

1 2 Propanediol Catabolism
- (R)-Propane-1,2-diol => H2O + Propanal in the cytosol. R Propane 1 2 diol dehydratase, no gene assigned.
- CoA + NAD+ + Propanal <=> H+ + NADH + Propanoyl-CoA in the cytosol. Methylmalonate-semialdehyde dehydrogenase (propanol) (EC 1.2.1.87), no gene assigned.

Ubiquinone and other terpenoid-quinone biosynthesis
- 2-Oxoglutarate + H+ + Isochorismate => 2-Succinyl-6-hydroxy-2,4-cyclohexadiene-1-carboxylate + CO2 + Pyruvate in the cytosol. 2 succinyl 6 hydroxy 2 4 cyclohexadiene 1 carboxylate synthase (EC 2.2.1.9, 2.5.1.64, 4.1.1.71), encoded by WP_047979668.1.

Benzoate degradation
- CoA + 3-Oxoadipyl-CoA => Acetyl-CoA + Succinyl-CoA in the cytosol. 3-oxoadipyl-CoA thiolase (EC 2.3.1.174), encoded by WP_047980419.1.

Urea cycle and metabolism of amino groups
- 4-Aminobutanal + H2O + NADP+ => 4-Aminobutanoate + 2 H+ + NADPH in the cytosol. 4-Aminobutyraldehyde:NAD+ oxidoreductase (EC 1.2.1.3), encoded by WP_047982640.1.

Propanoate metabolism
- ATP + CoA + Propionate (n-C3:0) => AMP + Propanoyl-CoA + Diphosphate in the cytosol. Acetyl-CoA synthase (propionate) (EC 6.2.1.17), encoded by WP_047980679.1 or WP_047981515.1.
- ATP + Bicarbonate + Propanoyl-CoA => ADP + H+ + (S)-Methylmalonyl-CoA + Phosphate in the cytosol. Propionyl-CoA carboxylase (EC 6.4.1.3), encoded by WP_047979973.1 or WP_047982007.1.

Alternate Carbon, Butanediol Metabolism
- CoA + NAD+ + R Acetoin => Acetaldehyde + Acetyl-CoA + H+ + NADH in the cytosol. Acetoin dehydrogenase, encoded by (WP_047981566.1 and WP_047981567.1 and WP_047981568.1) or (WP_047982680.1 and WP_047982681.1 and WP_047982682.1 and WP_047982683.1).

Pyruvate Met
- Acetyl phosphate + H2O => Acetate + H+ + Phosphate in the cytosol. Acylphosphatase (2) (EC 3.6.1.7), encoded by WP_047982051.1.

Nucleotides
- DAMP + DATP <=> 2 DADP in the cytosol. Adenylate kinase (d form), encoded by WP_047981944.1.

Purine metabolism (De novo)
- 5-amino-1-(5-phospho-D-ribosyl)imidazole + ATP + CO2 + H2O => 5-amino-1-(5-phospho-D-ribosyl)imidazole-4-carboxylate + ADP + 2 H+ + Phosphate in the cytosol. Phosphoribosylaminoimidazole carboxylase  ATP dependent, encoded by WP_047979564.1 and WP_047979565.1.

Stickland Reaction
- 2-Oxoglutarate + D-Alanine <=> D-Glutamate + Pyruvate in the cytosol. D-alanine transaminase (EC 2.6.1.21), encoded by WP_047979828.1.

Redox Metabolism
- Formaldehyde + H2O + NAD+ => Formate + 2 H+ + NADH in the cytosol. Aldehyde dehydrogenase  formaldehyde  NAD (EC 1.2.1.46), encoded by WP_047980382.1.

Starch metabolism
- 199 H2O + Amylose (n=300 repeat units, alpha-1,4-glc) => 100 D-Glucose + 100 Maltose in the extracellular space. Amylose hydrolysis by alpha-1,4-amylase, encoded by WP_047982468.1.

ATP-driven transport
- ATP [cytosol] + H2O [cytosol] + L-Arginine [extracellular space] => ADP [cytosol] + L-Arginine [cytosol] + H+ [cytosol] + Phosphate [cytosol]. L-arginine transport via ABC system (EC 3.6.3.21), encoded by WP_047981003.1 and WP_047981004.1 and WP_047981063.1.

ARG transport
- Ornithine [cytosol] + L-Arginine [extracellular space] <=> L-Arginine [cytosol] + Ornithine [extracellular space]. Arginine/ornithine antiporter, no gene assigned.

Glycine, serine and threonine metabolism
- Betaine aldehyde + H2O + NAD+ => Glycine betaine + 2 H+ + NADH in the cytosol. Betaine-aldehyde dehydrogenase (EC 1.2.1.8), encoded by WP_047980382.1.
- Glycine + H+ + Lipoylprotein => CO2 + S Aminomethyldihydrolipoylprotein in the cytosol. Glycine-cleavage complex (EC 1.4.4.2), encoded by WP_047979933.1 and WP_047979934.1.

Alternate Carbon and Nitrogen source, Amines and Polyamines Metabolism
- Betaine aldehyde + H2O + NADP+ => Glycine betaine + 2 H+ + NADPH in the cytosol. Betaine-aldehyde dehydrogenase (EC 1.2.1.8), encoded by WP_047980382.1.
- H2O + Choline sulfate => Choline + H+ + Sulfate in the cytosol. CHOLINE-SULFATASE-RXN (EC 3.1.6.6), encoded by WP_047981520.1.

Aromatic Compound degradation
- H2O + NAD+ + Benzaldehyde => 2 H+ + NADH + Benzoate in the cytosol. Benzaldehyde dehydrogenase (EC 1.2.1.29), encoded by WP_047980780.1.
- H2O + NAD+ + 4-Hydroxybenzaldehyde => 4-Hydroxybenzoate + 2 H+ + NADH in the cytosol. VNDH 2 (EC 1.2.1.64), encoded by WP_047980780.1.

Aromatic Compounds Degradation, Toluene Pathway
- O2 + Catechol => 2-Hydroxymuconate semialdehyde in the cytosol. Catechol 2 3 dioxygenase (EC 1.13.11.2), encoded by WP_047981757.1.
- H2O + 2-Hydroxymuconate semialdehyde => Formate + 2 H+ + 2-Oxopent-4-enoate in the cytosol. 2 hydroxymuconic semi aldehyde (EC 3.7.1.9), no gene assigned.

Other Amino Acid Metabolism
- Choline + NAD+ => Betaine aldehyde + H+ + NADH in the cytosol. Choline dehydrogenase (EC 1.1.1.1), no gene assigned.
- D-Alanine + H2O + O2 => Hydrogen peroxide + Ammonium + Pyruvate in the cytosol. D amino acid oxidase (EC 1.4.3.3), encoded by WP_047979773.1.

Membrane bioenergetics
- 4 H+ [cytosol] + 0.5 O2 [cytosol] + Menaquinol 7 [cytosol] => H2O [cytosol] + 4 H+ [extracellular space] + Menaquinone 7 [cytosol]. Menauinol oxidase  72 protons, encoded by WP_047982209.1 and WP_047982210.1 and WP_047982211.1 and WP_047982212.1.
- H+ + NADH + Menaquinone 7 => NAD+ + Menaquinol 7 in the cytosol. NADH dehydrogenase  Menaquinone 7  no proton, encoded by WP_047979647.1 or WP_047980350.1.

Folate biosynthesis
- Dihydroneopterin => Glycolaldehyde + 2 Amino 4 hydroxy 6 hydroxymethyl 7 8 dihydropteridine in the cytosol. Dihydroneopterin aldolase, encoded by WP_047980741.1.
- 4-Aminobenzoate + 2 Amino 4 hydroxy 6 hydroxymethyl 7 8 dihydropteridine => Dihydropteroate + H2O in the cytosol. Dihydropteroate synthase, encoded by WP_047980740.1.

Riboflavin metabolism
- GTP + 3 H2O => Formate + 2 H+ + Diphosphate + 2 5 Diamino 6 hydroxy 4 5 phosphoribosylamino pyrimidine in the cytosol. GTP cyclohydrolase II, encoded by WP_047980488.1.
- H+ + H2O + 2 5 Diamino 6 hydroxy 4 5 phosphoribosylamino pyrimidine => 5-Amino-6-(5'-phosphoribosylamino)uracil + Ammonium in the cytosol. Diaminohydroxyphosphoribosylaminopyrimidine deaminase, encoded by WP_047980489.1.

Fatty Acid Metabolism
- 3 H+ + Hexadecanoate (n-C16:0) + Malonyl-CoA + 2 NADPH => CO2 + CoA + H2O + 2 NADP+ + Octadecanoate (n-C18:0) in the cytosol. Fatty acid synthase  n C180 (EC 2.3.1.85), no gene assigned.
- 4 H+ + Hexadecanoate (n-C16:0) + Malonyl-CoA + 3 NADPH + O2 => CO2 + CoA + 3 H2O + 3 NADP+ + Octadecenoate (n-C18:1) in the cytosol. Fatty acid synthase  n C181, no gene assigned.

Fructose and mannose metabolism
- D-Fructose 1-phosphate <=> Dihydroxyacetone phosphate + D-Glyceraldehyde in the cytosol. D Fructose 1 phosphate D glyceraldehyde 3 phosphate lyase (EC 4.1.2.13), encoded by WP_047980901.1.
- NAD+ + D-Sorbitol => D-Fructose + H+ + NADH in the cytosol. D sorbitol dehydrogenase  D fructose producing (EC 1.1.1.15), encoded by WP_047982675.1 or WP_047982688.1 or WP_047982690.1.

Methane metabolism
- Formate + NAD+ => CO2 + NADH in the cytosol. Formate dehydrogenase (EC 1.2.1.2), encoded by WP_047982233.1 and WP_047982234.1.

One carbon pool by folate
- 5,6,7,8-Tetrahydrofolate + S Aminomethyldihydrolipoylprotein => 5,10-Methylenetetrahydrofolate + Ammonium + Dihydrolipolprotein in the cytosol. Glycine cleavage complex (EC 2.1.2.10), encoded by WP_047979932.1 or (WP_047979620.1 and WP_047979932.1).

Glyoxylate Metabolism
- ATP + (R)-Glycerate => 3-Phospho-D-glycerate + ADP + H+ in the cytosol. Glycerate kinase (EC 2.7.1.31), encoded by WP_047982305.1.

Glycogen Metabolism
- 1124 H2O + Glycogen (n=1500 repeat units) (glc alpha 1,4/6 glc) => 750 D-Glucose + 375 Maltose in the extracellular space. Glycogen hydrolysis by samylases, encoded by WP_047982468.1.

Glutathione metabolism
- 2 Reduced glutathione + Hydrogen peroxide => Oxidized glutathione + 2 H2O in the cytosol. Glutathione peridoxase (EC 1.11.1.9), encoded by WP_047981005.1.

Tyrosine metabolism
- 2-Hydroxyhepta-2-4-dienedioate <=> 2-Oxohept-3-ene-1,7-dioate in the cytosol. 2-hydroxyhepta-2,4-diene-1,7-dioate isomerase, encoded by WP_047980340.1 or WP_047981753.1 or WP_053071950.1.

Terpenoid backbone biosynthesis
- Hydroxymethylglutaryl CoA => Acetoacetate + Acetyl-CoA in the cytosol. Hydroxymethylglutaryl-CoA lyase (EC 4.1.3.4), encoded by WP_047982238.1.

Central Metabolism
- Butanoyl-CoA <=> Isobutyryl-CoA in the cytosol. Isobutyryl-CoA mutase (EC 5.4.99.13), encoded by WP_047979971.1 and WP_047979972.1.
- Myo-Inositol + NAD+ => H+ + NADH + 2-Inosose in the cytosol. Inositol 2-dehydrogenase (EC 1.1.1.18), encoded by WP_047982661.1.

Channel-type facilitator
- Potassium [cytosol] + H+ [extracellular space] => H+ [cytosol] + Potassium [extracellular space]. Potassium transport out via proton antiport, encoded by WP_047981177.1 or WP_047981423.1 or WP_047981424.1 or WP_047981426.1 or WP_047981427.1 or WP_047981428.1.

Starch and sucrose metabolism
- H2O + Maltose => 2 D-Glucose in the cytosol. Alpha glucosidase (EC 3.2.1.20), encoded by WP_047980611.1 or WP_047982712.1.

Polyprenyl Metabolism
- 2-C-methyl-D-erythritol 2,4-cyclodiphosphate + H+ => 1-hydroxy-2-methyl-2-(E)-butenyl 4-diphosphate + H2O in the cytosol. 2C-methyl-D-erythritol 2,4 cyclodiphosphate dehydratase, no gene assigned.

Inositol phosphate metabolism
- D-Glucose 6-phosphate => 1D-myo-Inositol 1-phosphate in the cytosol. Myo Inositol 1 phosphate synthase (EC 5.5.1.4), no gene assigned.

Wood Ljungadhl Pathway
- H+ + 5,10-Methylenetetrahydrofolate + 2 NADH + Ferredoxin (oxidized form 4:2) <=> 5-Methyltetrahydrofolate + 2 NAD+ + Ferredoxin (reduced form 4:2) in the cytosol. 5,10-methylenetetrahydrofolate reductase (Ferredoxin) Electron bifurcating, no gene assigned.

Biomass and maintenance functions
- ATP + H2O => ADP + H+ + Phosphate in the cytosol. Nucleoside-triphosphatase (ATP) (EC 3.6.4.9), encoded by WP_047980735.1 or WP_047981315.1 or WP_047981449.1.
- ATP + H2O => ADP + H+ + Phosphate in the cytosol. ATP maintenance requirement (EC 3.6.1.15, 3.6.1.3, 3.6.1.5), spontaneous (no gene).

Nitrogen metabolism
- 3 Ubiquinol-8 [cytosol] + 2 H+ [periplasm] + Nitrite [periplasm] => 3 Ubiquinone-8 [cytosol] + 2 H2O [periplasm] + Ammonium [periplasm]. Nitrite Reductase (Ubiquinole-8, periplasm), no gene assigned.
- 3 Menaquinol 8 [cytosol] + 2 H+ [periplasm] + Nitrite [periplasm] => 3 Menaquinone 8 [cytosol] + 2 H2O [periplasm] + Ammonium [periplasm]. Nitrite Reductase (Menaquinole-8, periplasm), no gene assigned.

Putative Transporters
- H+ [extracellular space] + Phenylpropanoate [extracellular space] <=> H+ [cytosol] + Phenylpropanoate [cytosol]. 3-phenylpropionate transport via proton symport, reversible, encoded by WP_047980395.1.

Calvin cycle/Pentose phosphate pathway
- ATP + D-Ribulose 5-phosphate => ADP + H+ + D-Ribulose 1,5-bisphosphate in the cytosol. Phosphoribulokinase (EC 2.7.1.19), encoded by WP_047981827.1.

Vitamin B6 metabolism
- O2 + Pyridoxine => Hydrogen peroxide + Pyridoxal in the cytosol. Pyridoxine oxidase (EC 1.4.3.5), no gene assigned.

Carbon fixation
- O2 + D-Ribulose 1,5-bisphosphate => 2-Phosphoglycolate + 3-Phospho-D-glycerate + 2 H+ in the cytosol. Ribulose-bisphosphate carboxylase (EC 4.1.1.39), no gene assigned.

Secondary transporters
- H+ [extracellular space] + D-Sorbitol [extracellular space] => H+ [cytosol] + D-Sorbitol [cytosol]. D sorbitol transport in via proton symport, no gene assigned.

Alanine, aspartate and glutamate metabolism
- Pyruvate + L-Serine <=> L-Alanine + Hydroxypyruvate in the cytosol. Serine-pyruvate aminotransferase (EC 2.6.1.51), encoded by WP_047979807.1.

Oxidoreduction of electron transfer metabolites
- H+ + NADPH + Succinyl-CoA <=> CoA + NADP+ + Succinic semialdehyde in the cytosol. Succinyl-coA reductase (NADPH) (EC 1.2.1.76), encoded by WP_047980442.1.

SUC transport
- ATP [cytosol] + H2O [cytosol] + Sucrose [extracellular space] => ADP [cytosol] + H+ [cytosol] + Phosphate [cytosol] + Sucrose [cytosol]. Sucrose transport in via ABC transport, no gene assigned.

Cofactor and Prosthetic Group Metabolism
- Hydrogen peroxide + Reduced thioredoxin => 2 H2O + Oxidized thioredoxin in the cytosol. Hydrogen peroxide reductase (thioredoxin) (EC 1.11.1.16), encoded by (WP_047981030.1 and WP_047981093.1) or (WP_047981093.1 and WP_047981659.1).

Thiamine metabolism
- H2O + Thiamin => 4-Amino-5-hydroxymethyl-2-methylpyrimidine + 4-Methyl-5-(2-hydroxyethyl)-thiazole + H+ in the cytosol. Thiaminase (EC 3.5.99.2), encoded by WP_047982645.1.

Tryptophan metabolism
- 2-Oxoglutarate + L-Tryptophan <=> L-Glutamate + Indolepyruvate in the cytosol. Tryptophan transaminase (EC 2.6.1.27), encoded by WP_047979550.1.

Aminosugar metabolism
- H2O + UDP-N-acetyl-D-glucosamine => N-Acetyl-D-mannosamine + H+ + UDP in the cytosol. UDP-N-acetyl-D-glucosamine 2-epimerase (Hydrolysis) (EC 5.1.3.7), encoded by WP_047982599.1.